Lipid metabolism > fatty acid metabolism > fatty acid degradation > glyoxylate cycle > acetate-malate shunt
Beta vulgaris subsp. vulgaris, MapMan bin assignment (MapMan store resource 534)

Identifier: 5.1.9.6.6
Parent bin: Lipid metabolism > fatty acid metabolism > fatty acid degradation > glyoxylate cycle
Child terms with annotated genes: Lipid metabolism > fatty acid metabolism > fatty acid degradation > glyoxylate cycle > acetate-malate shunt > peroxisomal acetyl-CoA synthetase (ACN/BZU) (1)

Lipid metabolism > fatty acid metabolism > fatty acid degradation > glyoxylate cycle > acetate-malate shunt > peroxisomal acetyl-CoA synthetase (ACN/BZU) (1):
- bv3_053760_pgry
